# Sphingolipid metabolism - Streptomyces fungicidicus
KEGG pathway sfug00600
Organism: Streptomyces fungicidicus (Prokaryotes > Bacteria > Actinomycetota > Streptomyces)
Derived from the reference map by orthology, which does not show that the pathway is active here.
Class: Metabolism > Lipid metabolism

Reactions:
- N-Acylsphingosine => Sphingosine. N-Acylsphingosine + H2O <=> Fatty acid + Sphingosine (R01494, EC 3.5.1.23). Catalysed by neutral ceramidase: CNQ36_25740.
- Dihydroceramide => Sphinganine. Dihydroceramide + H2O <=> Fatty acid + Sphinganine (R06518, EC 3.5.1.23). Catalysed by neutral ceramidase: CNQ36_25740.
- Phytoceramide => Phytosphingosine. Phytoceramide + H2O <=> Fatty acid + Phytosphingosine (R06528, EC 3.5.1.23). Catalysed by neutral ceramidase: CNQ36_25740.
- Digalactosylceramide => Galactosylceramide. Digalactosylceramide + H2O <=> Galactosylceramide + D-Galactose (R04019, EC 3.2.1.22). Catalysed by alpha-galactosidase: CNQ36_31055.
- Lactosylceramide => Glucosylceramide. Lactosylceramide + H2O <=> Glucosylceramide + D-Galactose (R03355, EC 3.2.1.23). Catalysed by beta-galactosidase: CNQ36_26315, CNQ36_27105.
- Gangliotriaosylceramide-II3 sulfate => Lactosylceramide sulfate. Gangliotriaosylceramide-II3 sulfate + H2O <=> Lactosylceramide sulfate + N-Acetyl-D-galactosamine (R12963, EC 3.2.1.52). Catalysed by hexosaminidase: CNQ36_13355, CNQ36_21895.
- GM4 => Galactosylceramide. Galactosylceramide + N-Acetylneuraminate <=> GM4 + H2O (R04018, EC 3.2.1.18). Catalysed by sialidase-1: CNQ36_27065.
- Globoside => alpha-D-Galactosyl-(1->4)-beta-D-galactosyl-(1->4)-beta-D-glucosyl-(1<->1)-ceramide. alpha-D-Galactosyl-(1->4)-beta-D-galactosyl-(1->4)-beta-D-glucosyl-(1<->1)-ceramide + N-Acetyl-D-galactosamine <=> Globoside + H2O (R04184, EC 3.2.1.52). Catalysed by hexosaminidase: CNQ36_13355, CNQ36_21895.
- alpha-D-Galactosyl-(1->4)-beta-D-galactosyl-(1->4)-beta-D-glucosyl-(1<->1)-ceramide => Lactosylceramide. alpha-D-Galactosyl-(1->4)-beta-D-galactosyl-(1->4)-beta-D-glucosyl-(1<->1)-ceramide + H2O <=> D-Galactose + Lactosylceramide (R03618, EC 3.2.1.22). Catalysed by alpha-galactosidase: CNQ36_31055.
- N-Acetyl-D-galactosaminyl-(N-acetylneuraminyl)-D-galactosyl-D-glucosylceramide => GM3. N-Acetyl-D-galactosaminyl-(N-acetylneuraminyl)-D-galactosyl-D-glucosylceramide + H2O <=> GM3 + N-Acetyl-D-galactosamine (R04586, EC 3.2.1.52). Catalysed by hexosaminidase: CNQ36_13355, CNQ36_21895.
- GM3 => Lactosylceramide. Lactosylceramide + N-Acetylneuraminate <=> GM3 + H2O (R03491, EC 3.2.1.18). Catalysed by sialidase-1: CNQ36_27065.
- GA2 => Lactosylceramide. GA2 + H2O <=> Lactosylceramide + N-Acetyl-D-galactosamine (R03492, EC 3.2.1.52). Catalysed by hexosaminidase: CNQ36_13355, CNQ36_21895.

Compounds on the reference map, across all species:
L-Serine; Palmitoyl-CoA; N-Acylsphingosine; Sphingosine; Ethanolamine phosphate; Sphingomyelin; Sphinganine; Sphinganine 1-phosphate; Glucosylceramide; Lactosylceramide; Psychosine; Galactosylceramide; 3-Dehydrosphinganine; Ceramide 1-phosphate; D-Glucosylsphingosine; Globoside; Lactosylceramide sulfate; Sphingosyl-phosphocholine; GM3; alpha-D-Galactosyl-(1->4)-beta-D-galactosyl-(1->4)-beta-D-glucosyl-(1<->1)-ceramide; N-Acetyl-D-galactosaminyl-(N-acetylneuraminyl)-D-galactosyl-D-glucosylceramide; D-Galactosyl-N-acetyl-D-galactosaminyl-(N-acetylneuraminyl)-D-galactosyl-D-glucosylceramide; Ceramide 2-aminoethylphosphonate; Ceramide phosphoethanolamine; Sphingosine 1-phosphate; Sulfatide; Digalactosylceramide; Digalactosylceramide sulfate; GM4; GA2; GA1; Dihydroceramide; Phytosphingosine; Phytoceramide; Gangliotriaosylceramide-II3 sulfate

Related pathways:
- Glycine, serine and threonine metabolism
